A KEGG organism pathway
Organism: Sulfurimonas aquatica (Prokaryotes > Bacteria > Campylobacterota > Sulfurimonas)
Projected from a reference pathway through KEGG orthologs, so not all of it need apply to this organism.

[Reaction sequence 1 (genes listed for only part of it)]
Step 1: D-Glucose 1-phosphate => UDP-glucose. UTP + D-Glucose 1-phosphate <=> Diphosphate + UDP-glucose (R00289, EC 2.7.7.9). Catalysed by UTP--glucose-1-phosphate uridylyltransferase: galU (GJV85_11310).
Step 2: UDP-glucose => Amylose. Reaction R00292. No gene is listed for this step.
Step 3: From the substrate of step 1: D-Glucose 1-phosphate => ADP-glucose. Reaction R00948. No gene is listed for this step.
Step 4: ADP-glucose => Amylose. ADP-glucose + Amylose <=> ADP + Amylose (R02421, EC 2.4.1.21). Catalysed by starch synthase: glgA (GJV85_07400), GJV85_07405.
Step 5: Amylose <=> Starch (R02110, EC 2.4.1.18). Catalysed by 1,4-alpha-glucan branching enzyme: glgB (GJV85_07395).

[Reaction sequence 2]
Step 1: Starch => D-Glucose 1-phosphate. Starch + Orthophosphate <=> Amylose + D-Glucose 1-phosphate (R02111, EC 2.4.1.1). Catalysed by glycogen phosphorylase: glgP (GJV85_07380); 4-alpha-glucanotransferase: GJV85_07415.
Step 2: D-Glucose 1-phosphate <=> D-Glucose 6-phosphate (R08639, EC 5.4.2.2). Catalysed by phosphoglucomutase: GJV85_11335; phosphomannomutase / phosphoglucomutase: GJV85_03385.

[Further reactions]
- D-Glucose 1-phosphate => CDP-glucose. CTP + D-Glucose 1-phosphate <=> Diphosphate + CDP-glucose (R00956, EC 2.7.7.33). Catalysed by glucose-1-phosphate cytidylyltransferase: rfbF (GJV85_09670).
- D-Glucose => D-Glucose 6-phosphate. ATP + D-Glucose <=> ADP + D-Glucose 6-phosphate (R00299, EC 2.7.1.2). Catalysed by glucokinase: glk (GJV85_07365).
- D-Glucose 6-phosphate <=> D-Fructose 6-phosphate (R00771, EC 5.3.1.9). Catalysed by glucose-6-phosphate isomerase: GJV85_04695, GJV85_07385.
- Maltose => D-Glucose + Amylose. Amylose + n D-Glucose <=> n Maltose (R05196, EC 2.4.1.25). Catalysed by 4-alpha-glucanotransferase: GJV85_07415.

[Compounds on the reference map, across all species]
UDP-glucose; D-Glucose; D-Fructose 6-phosphate; Sucrose; D-Glucose 6-phosphate; D-Fructose; D-Glucose 1-phosphate; Cellobiose; Maltose; Isomaltose; Starch; Dextran; GDP-glucose; ADP-glucose; CDP-glucose; beta-D-Glucose 1-phosphate; alpha,alpha'-Trehalose 6-phosphate; Amylose; Dextrin; Cellulose; beta-D-Glucoside; 1,3-beta-D-Glucan; Cyclomaltodextrin; alpha,alpha-Trehalose; alpha-D-Glucose 1,6-bisphosphate; Levanbiose; Cellodextrin; Maltodextrin; Sucrose 6'-phosphate; Maltose 6'-phosphate; (2,1-beta-D-Fructosyl)n; 6-Phospho-beta-D-glucosyl-(1,4)-D-glucose; 3-Ketosucrose; Levan; 1-alpha-D-[(1->4)-alpha-D-Glucosyl](n-1)-alpha-D-glucopyranoside; Sucrose 6-phosphate; alpha-Maltose 1-phosphate

This pathway is Starch and sucrose metabolism - Sulfurimonas aquatica.
KEGG pathway saqt00500
Class: Metabolism > Carbohydrate metabolism

[Related pathways]
- Glycolysis / Gluconeogenesis; Amino sugar and nucleotide sugar metabolism
